Organism: Cucumis sativus
Source: MapMan bin assignment (MapMan store resource 536)

Genes assigned to this bin (1):
- csav3_5g025650

MapMan bin: Cell division > cell cycle organisation > chromosome segregation > kinetochore proteins > NDC80 outer kinetochore complex > component NUF2
Identifier: 13.2.3.3.2.2
Parent bin: Cell division > cell cycle organisation > chromosome segregation > kinetochore proteins > NDC80 outer kinetochore complex
